Organism: Actinidia chinensis
Source: MapMan bin assignment (PLAZA 5.0)

Genes assigned to this bin (2):
- Actinidia10338
- Actinidia30789

MapMan bin: Chromatin organisation > post-translational histone modification > histone lysine methylation > JmjC group histone demethylase activities > histone demethylase (JMJD6)
Identifier: 12.3.3.8.3
Parent bin: Chromatin organisation > post-translational histone modification > histone lysine methylation > JmjC group histone demethylase activities
